Pathway: Pyrimidine metabolism - Hymenobacter sediminicola
KEGG pathway hsk00240
Organism: Hymenobacter sediminicola (Prokaryotes > Bacteria > Bacteroidota > Hymenobacter)
Genes are placed on KEGG's reference pathway by orthology. The organism may not use every step.
Only part of this genome's gene assignments is listed here.
Class: Metabolism > Nucleotide metabolism

[Pyrimidine degradation, uracil => beta-alanine, thymine => 3-aminoisobutanoate (module M00046, complete in this genome)]
1) Uracil <=> 5,6-Dihydrouracil. 5,6-Dihydrouracil + NAD+ <=> Uracil + NADH + H+ (R00977, EC 1.3.1.1). Catalysed by dihydropyrimidine dehydrogenase (NAD+) subunit PreT: H4317_13025; dihydropyrimidine dehydrogenase (NAD+) subunit PreA: preA (H4317_13020).
2) 5,6-Dihydrouracil <=> 3-Ureidopropionate. 5,6-Dihydrouracil + H2O <=> 3-Ureidopropionate (R02269, EC 3.5.2.2). Catalysed by dihydropyrimidinase: hydA (H4317_13035).
3) 3-Ureidopropionate => beta-Alanine. 3-Ureidopropionate + H2O <=> beta-Alanine + CO2 + Ammonia (R00905, EC 3.5.1.6). Catalysed by beta-ureidopropionase: H4317_13030.
4) New starting compound: Thymine <=> (R)-5,6-Dihydrothymine. (R)-5,6-Dihydrothymine + NAD+ <=> Thymine + NADH + H+ (R11026, EC 1.3.1.1). Catalysed by dihydropyrimidine dehydrogenase (NAD+) subunit PreT: H4317_13025; dihydropyrimidine dehydrogenase (NAD+) subunit PreA: preA.
5) (R)-5,6-Dihydrothymine <=> (R)-3-Ureidoisobutyrate. (R)-5,6-Dihydrothymine + H2O <=> (R)-3-Ureidoisobutyrate (R03055, EC 3.5.2.2). Catalysed by dihydropyrimidinase: hydA.
6) (R)-3-Ureidoisobutyrate => (R)-3-Amino-2-methylpropanoate. (R)-3-Ureidoisobutyrate + H2O <=> (R)-3-Amino-2-methylpropanoate + CO2 + Ammonia (R04666, EC 3.5.1.6). Catalysed by beta-ureidopropionase: H4317_13030.

[Deoxyribonucleotide biosynthesis, ADP/GDP/CDP/UDP => dATP/dGTP/dCTP/dUTP (module M00053, complete in this genome)]
1) ADP => dADP. dADP + Thioredoxin disulfide + H2O <=> Thioredoxin + ADP (R02017, EC 1.17.4.1). Catalysed by ribonucleoside-diphosphate reductase alpha chain: H4317_00930; ribonucleoside-diphosphate reductase beta chain: H4317_00935.
2) dADP => dATP. ATP + dADP <=> ADP + dATP (R01137, EC 2.7.4.6). Catalysed by nucleoside-diphosphate kinase: H4317_16575.
3) New starting compound: GDP => dGDP. dGDP + Thioredoxin disulfide + H2O <=> GDP + Thioredoxin (R02019, EC 1.17.4.1). Catalysed by ribonucleoside-diphosphate reductase alpha chain: H4317_00930; ribonucleoside-diphosphate reductase beta chain: H4317_00935.
4) dGDP => dGTP. ATP + dGDP <=> ADP + dGTP (R01857, EC 2.7.4.6). Catalysed by nucleoside-diphosphate kinase: H4317_16575.
5) New starting compound: CDP => dCDP. dCDP + Thioredoxin disulfide + H2O <=> Thioredoxin + CDP (R02024, EC 1.17.4.1). Catalysed by ribonucleoside-diphosphate reductase alpha chain: H4317_00930; ribonucleoside-diphosphate reductase beta chain: H4317_00935.
6) dCDP <=> dCTP. ATP + dCDP <=> ADP + dCTP (R02326, EC 2.7.4.6). Catalysed by nucleoside-diphosphate kinase: H4317_16575.
7) New starting compound: UDP => dUDP. dUDP + Thioredoxin disulfide + H2O <=> Thioredoxin + UDP (R02018, EC 1.17.4.1). Catalysed by ribonucleoside-diphosphate reductase alpha chain: H4317_00930; ribonucleoside-diphosphate reductase beta chain: H4317_00935.
8) dUDP <=> dUTP. ATP + dUDP <=> ADP + dUTP (R02331, EC 2.7.4.6). Catalysed by nucleoside-diphosphate kinase: H4317_16575.

[De novo pyrimidine biosynthesis, glutamine (+ PRPP) => UMP (module M00051, partly present)]
1) L-Glutamine => Carbamoyl phosphate. 2 ATP + L-Glutamine + HCO3- + H2O <=> 2 ADP + Orthophosphate + L-Glutamate + Carbamoyl phosphate (R00575, EC 6.3.5.5). Catalysed by carbamoyl-phosphate synthase large subunit: carB (H4317_13985); carbamoyl-phosphate synthase small subunit: carA (H4317_14000).
2) Carbamoyl phosphate => N-Carbamoyl-L-aspartate. Reaction R01397.
3) N-Carbamoyl-L-aspartate <=> (S)-Dihydroorotate. Reaction R01993.
4) (S)-Dihydroorotate <=> Orotate. (S)-Dihydroorotate + Quinone <=> Orotate + Hydroquinone (R01868, EC 1.3.5.2). Catalysed by dihydroorotate dehydrogenase: H4317_02820. Alternatively: (S)-Dihydroorotate + NAD+ <=> Orotate + H+ + NADH (R01869, EC 1.3.1.14). Catalysed by dihydroorotate dehydrogenase (NAD+) catalytic subunit: H4317_02175.
5) Orotate + 5-Phospho-alpha-D-ribose 1-diphosphate <=> Orotidine 5'-phosphate. Orotidine 5'-phosphate + Diphosphate <=> Orotate + 5-Phospho-alpha-D-ribose 1-diphosphate (R01870, EC 2.4.2.10). Catalysed by orotate phosphoribosyltransferase: H4317_02185.
6) Orotidine 5'-phosphate => UMP. Orotidine 5'-phosphate <=> UMP + CO2 (R00965, EC 4.1.1.23). Catalysed by orotidine-5'-phosphate decarboxylase: pyrF (H4317_02180).

[Pyrimidine deoxyribonucleotide biosynthesis, UDP => dTTP (module M00938, partly present)]
1) UDP => dUDP. Reaction R02018 (H4317_00930, H4317_00935), as in step 7 of module M00053.
2) dUDP <=> dUTP. Reaction R02331 (H4317_16575), as in step 8 of module M00053.
3) dUTP => dUMP. dUTP + H2O <=> dUMP + Diphosphate (R02100, EC 3.6.1.23). Catalysed by dUTP diphosphatase: dut (H4317_17040).
4) dUMP => dTMP. dUMP + 5,10-Methylenetetrahydrofolate <=> Dihydrofolate + dTMP (R02101, EC 2.1.1.45). Catalysed by thymidylate synthase: H4317_09085.
5) dTMP => dTDP. Reaction R02094.
6) dTDP <=> dTTP. ATP + dTDP <=> ADP + dTTP (R02093, EC 2.7.4.6). Catalysed by nucleoside-diphosphate kinase: H4317_16575.

[Pyrimidine ribonucleotide biosynthesis, UMP => UDP/UTP,CDP/CTP (module M00052, partly present)]
1) UMP <=> UDP. Reaction R00158.
2) UDP <=> UTP. ATP + UDP <=> ADP + UTP (R00156, EC 2.7.4.6). Catalysed by nucleoside-diphosphate kinase: H4317_16575.
3) UTP => CTP. ATP + UTP + Ammonia <=> ADP + Orthophosphate + CTP (R00571, EC 6.3.4.2). Catalysed by CTP synthase: H4317_05855. Alternatively: ATP + UTP + L-Glutamine + H2O <=> ADP + Orthophosphate + CTP + L-Glutamate (R00573, EC 6.3.4.2). Catalysed by CTP synthase: H4317_05855.
4) CTP <=> CDP. ATP + CDP <=> ADP + CTP (R00570, EC 2.7.4.6). Catalysed by nucleoside-diphosphate kinase: H4317_16575.

[Further reactions]
  3-Oxopropanoate => 3-Hydroxypropanoate. 3-Hydroxypropanoate + NADP+ <=> 3-Oxopropanoate + NADPH + H+ (R09289, EC 1.1.1.-). Catalysed by 3-hydroxy acid dehydrogenase / malonic semialdehyde reductase: H4317_10420.
  Uracil => UMP. UMP + Diphosphate <=> Uracil + 5-Phospho-alpha-D-ribose 1-diphosphate (R00966, EC 2.4.2.9). Catalysed by uracil phosphoribosyltransferase: upp (H4317_02945).
  UMP => Uridine. UMP + H2O <=> Uridine + Orthophosphate (R00963, EC 3.1.3.5). Catalysed by 5'-nucleotidase: H4317_05175; 5'/3'-nucleotidase: surE (H4317_10205).
  Uridine => UMP. ATP + Uridine <=> ADP + UMP (R00964, EC 2.7.1.48). Catalysed by uridine kinase: udk (H4317_04230).
  Uridine => UMP. UTP + Uridine <=> UDP + UMP (R00967). Catalysed by uridine kinase: udk.
  Uridine => UMP. GTP + Uridine <=> GDP + UMP (R00968, EC 2.7.1.48). Catalysed by uridine kinase: udk.
  Uridine => UMP. ITP + Uridine <=> IDP + UMP (R00970). Catalysed by uridine kinase: udk.
  Uridine <=> Uracil. Uridine + Orthophosphate <=> Uracil + alpha-D-Ribose 1-phosphate (R01876, EC 2.4.2.3). Catalysed by uridine phosphorylase: H4317_12200.
  Uridine => UMP. dGTP + Uridine <=> dGDP + UMP (R01880). Catalysed by uridine kinase: udk.
  Uridine => UMP. dTTP + Uridine <=> dTDP + UMP (R02097). Catalysed by uridine kinase: udk.
  Uridine => UMP. dCTP + Uridine <=> dCDP + UMP (R02327). Catalysed by uridine kinase: udk.
  Uridine => UMP. dUTP + Uridine <=> dUDP + UMP (R02332). Catalysed by uridine kinase: udk.
  dUMP => Deoxyuridine. dUMP + H2O <=> Deoxyuridine + Orthophosphate (R02102, EC 3.1.3.5). Catalysed by 5'-nucleotidase: H4317_05175; 5'/3'-nucleotidase: surE.
  Deoxyuridine => dUMP. ATP + Deoxyuridine <=> ADP + dUMP (R02099, EC 2.7.1.21). Catalysed by thymidine kinase: H4317_16615.
  Deoxyuridine <=> Uracil. Deoxyuridine + Orthophosphate <=> Uracil + 2-Deoxy-D-ribose 1-phosphate (R02484, EC 2.4.2.3). Catalysed by uridine phosphorylase: H4317_12200.
  dTMP => Thymidine. dTMP + H2O <=> Thymidine + Orthophosphate (R01569, EC 3.1.3.5). Catalysed by 5'-nucleotidase: H4317_05175; 5'/3'-nucleotidase: surE.
  Thymidine => dTMP. ATP + Thymidine <=> ADP + dTMP (R01567, EC 2.7.1.21). Catalysed by thymidine kinase: H4317_16615.
  dTTP => dTMP. dTTP + H2O <=> dTMP + Diphosphate (R11323, EC 3.6.1.-). Catalysed by nucleoside triphosphate pyrophosphatase: maf (H4317_09360).
  UTP => UMP. UTP + H2O <=> UMP + Diphosphate (R00662, EC 3.6.1.-). Catalysed by nucleoside triphosphate pyrophosphatase: maf.
  CTP => CMP. CTP + H2O <=> CMP + Diphosphate (R00515, EC 3.6.1.-). Catalysed by nucleoside triphosphate pyrophosphatase: maf.
  Cytosine => Uracil. Cytosine + H2O <=> Uracil + Ammonia (R00974, EC 3.5.4.1). Catalysed by cytosine/creatinine deaminase: H4317_08400.
  Cytidine => CMP. ATP + Cytidine <=> ADP + CMP (R00513, EC 2.7.1.48). Catalysed by uridine kinase: udk.
  CMP => Cytidine. CMP + H2O <=> Cytidine + Orthophosphate (R00511, EC 3.1.3.5). Catalysed by 5'-nucleotidase: H4317_05175; 5'/3'-nucleotidase: surE.
  Cytidine => CMP. UTP + Cytidine <=> UDP + CMP (R00516). Catalysed by uridine kinase: udk.
  CMP <=> CDP. ATP + CMP <=> ADP + CDP (R00512, EC 2.7.4.25). Catalysed by CMP/dCMP kinase: H4317_15855.
  dCMP => Deoxycytidine. dCMP + H2O <=> Deoxycytidine + Orthophosphate (R01664, EC 3.1.3.5). Catalysed by 5'-nucleotidase: H4317_05175; 5'/3'-nucleotidase: surE.
  Deoxycytidine => dCMP. ATP + Deoxycytidine <=> ADP + dCMP (R01666, EC 2.7.1.74). Catalysed by deoxyadenosine/deoxycytidine kinase: H4317_14380.
  dCMP <=> dCDP. ATP + dCMP <=> ADP + dCDP (R01665, EC 2.7.4.25). Catalysed by CMP/dCMP kinase: H4317_15855.
  2'-Deoxy-5-hydroxymethylcytidine-5'-diphosphate => 2'-Deoxy-5-hydroxymethylcytidine-5'-triphosphate. 2'-Deoxy-5-hydroxymethylcytidine-5'-diphosphate + ATP <=> 2'-Deoxy-5-hydroxymethylcytidine-5'-triphosphate + ADP (R00139, EC 2.7.4.6). Catalysed by nucleoside-diphosphate kinase: H4317_16575.
  Deoxycytidine => Deoxyuridine. Deoxycytidine + H2O <=> Deoxyuridine + Ammonia (R02485, EC 3.5.4.5). Catalysed by cytidine deaminase: cdd (H4317_10410).
  dCTP => dUTP. dCTP + H2O <=> dUTP + Ammonia (R02325, EC 3.5.4.13). Catalysed by dCTP deaminase: H4317_11705.
  Cytidine => CMP. GTP + Cytidine <=> GDP + CMP (R00517, EC 2.7.1.48). Catalysed by uridine kinase: udk.
  Cytidine => CMP. dATP + Cytidine <=> dADP + CMP (R01548). Catalysed by uridine kinase: udk.
  Cytidine => Uridine. Cytidine + H2O <=> Uridine + Ammonia (R01878, EC 3.5.4.5). Catalysed by cytidine deaminase: cdd.
  Cytidine => CMP. dGTP + Cytidine <=> dGDP + CMP (R02091). Catalysed by uridine kinase: udk.
  Cytidine => CMP. dCTP + Cytidine <=> dCDP + CMP (R02371). Catalysed by uridine kinase: udk.
  Cytidine => CMP. dUTP + Cytidine <=> dUDP + CMP (R02372). Catalysed by uridine kinase: udk.
  5-Methylcytosine => Thymine. 5-Methylcytosine + H2O <=> Thymine + Ammonia (R01411, EC 3.5.4.1). Catalysed by cytosine/creatinine deaminase: H4317_08400.
  3'-UMP => Uridine. 3'-UMP + H2O <=> Uridine + Orthophosphate (R01877, EC 3.1.3.6). Catalysed by 5'/3'-nucleotidase: surE.
  3'-CMP => Cytidine. 3'-CMP + H2O <=> Cytidine + Orthophosphate (R02370, EC 3.1.3.6). Catalysed by 5'/3'-nucleotidase: surE.

[Modules complete in this genome]
  Pyrimidine degradation, uracil => beta-alanine, thymine => 3-aminoisobutanoate (M00046)
  Deoxyribonucleotide biosynthesis, ADP/GDP/CDP/UDP => dATP/dGTP/dCTP/dUTP (M00053)
